Protein modification > phosphorylation > TKL protein kinase superfamily > G-Lectin protein kinase families > protein kinase (SD-1)
Lactuca sativa, MapMan bin assignment (PLAZA 5.0)

Identifier: 18.4.1.24.1
Parent bin: Protein modification > phosphorylation > TKL protein kinase superfamily > G-Lectin protein kinase families

Genes assigned to this bin (55):
Lsat_1_v5_gn_0_20821, Lsat_1_v5_gn_1_122540, Lsat_1_v5_gn_2_113261, Lsat_1_v5_gn_2_113341, Lsat_1_v5_gn_2_113361, Lsat_1_v5_gn_2_113481, Lsat_1_v5_gn_2_113521, Lsat_1_v5_gn_2_114601, Lsat_1_v5_gn_2_114921, Lsat_1_v5_gn_2_114941, Lsat_1_v5_gn_2_114981, Lsat_1_v5_gn_2_115021, Lsat_1_v5_gn_3_33680, Lsat_1_v5_gn_3_33700, Lsat_1_v5_gn_3_41580, Lsat_1_v5_gn_3_41680, Lsat_1_v5_gn_3_42141, Lsat_1_v5_gn_3_42260, Lsat_1_v5_gn_3_42620, Lsat_1_v5_gn_4_58461, Lsat_1_v5_gn_5_49640, Lsat_1_v5_gn_5_5521, Lsat_1_v5_gn_5_5541, Lsat_1_v5_gn_7_105821, Lsat_1_v5_gn_7_106841,
Lsat_1_v5_gn_7_106861, Lsat_1_v5_gn_7_107001, Lsat_1_v5_gn_7_107440, Lsat_1_v5_gn_7_107500, Lsat_1_v5_gn_7_107541, Lsat_1_v5_gn_7_107560, Lsat_1_v5_gn_7_18721, Lsat_1_v5_gn_7_18781, Lsat_1_v5_gn_7_18801, Lsat_1_v5_gn_7_18821, Lsat_1_v5_gn_7_20161, Lsat_1_v5_gn_7_20181, Lsat_1_v5_gn_7_20200, Lsat_1_v5_gn_7_20220, Lsat_1_v5_gn_7_49320, Lsat_1_v5_gn_7_80960, Lsat_1_v5_gn_8_120380, Lsat_1_v5_gn_8_125520, Lsat_1_v5_gn_8_125540, Lsat_1_v5_gn_8_131141, Lsat_1_v5_gn_8_131260, Lsat_1_v5_gn_8_142060, Lsat_1_v5_gn_8_142140, Lsat_1_v5_gn_8_19381, Lsat_1_v5_gn_8_19481,
Lsat_1_v5_gn_8_19501, Lsat_1_v5_gn_8_19521, Lsat_1_v5_gn_8_19641, Lsat_1_v5_gn_8_19660, Lsat_1_v5_gn_8_46500
